Organism: Cucumis sativus
Source: MapMan bin assignment (MapMan store resource 536)

Genes assigned to this bin (1):
- csav3_3g047550

MapMan bin: Cell wall organisation > pectin > modification and degradation > pectin-dependent cell adhesion > pectin methyltransferase (QUA2)
Identifier: 21.3.5.5.2
Parent bin: Cell wall organisation > pectin > modification and degradation > pectin-dependent cell adhesion
